Pathway: Protein export - Aerococcus viridans
KEGG pathway avs03060
Organism: Aerococcus viridans (Prokaryotes > Bacteria > Bacilli > Aerococcus)
Genes are placed on KEGG's reference pathway by orthology. The organism may not use every step.
Class: Genetic Information Processing > Folding, sorting and degradation

The protein export is the active transport of proteins from the cytoplasm to the exterior of the cell, or to the periplasmic compartment in Gram-negative bacteria. The sec dependent pathway is the general protein export system that transports newly synthesized proteins into or across the cell membrane. The translocation channel is formed from a conserved trimeric membrane protein complex, called the Sec61/SecY complex. The twin-arginine translocation (Tat) pathway is another protein transport system that transports folded proteins in bacteria, archaea, and chloroplasts. Many Tat systems comprise three functionally different membrane proteins, TatA, TatB, and TatC, but TatA and TatE seem to have overlapping functions, with TatA having by far the more important role.

Genes
* AWM76_02060: preprotein translocase subunit SecY [K03076]
* AWM76_01110: preprotein translocase subunit SecE [K03073]
* AWM76_04815: preprotein translocase subunit SecG [K03075]
* AWM76_06740: preprotein translocase subunit YajC [K03210]
* AWM76_03670: hypothetical protein [K03217]
* AWM76_00235: hypothetical protein [K03217]
* AWM76_09395: preprotein translocase subunit SecA [K03070; EC 7.4.2.8]
* AWM76_06935: signal recognition particle [K03106; EC 3.6.5.4]
* ffs (AWM76_09575): signal recognition particle sRNA small type [K01983]
* AWM76_06970: signal recognition particle-docking protein FtsY [K03110]
* AWM76_00615: signal peptidase I [K03100; EC 3.4.21.89]
* AWM76_05520: S26 family signal peptidase [K03100; EC 3.4.21.89]
* AWM76_04590: lipoprotein signal peptidase [K03101; EC 3.4.23.36]
